One subsystem of AGORA2 Gordonia terrae NBRC 100016, a genome-scale metabolic model of Gordonia terrae NBRC 100016, version 2.01: 38 reactions and 113 genes.
Reactions are grouped by the subsystem they have in other AGORA2 strains.

1. 3-hydroxyisobutyryl-CoA hydrolase, EC 3.1.2.4
   (S)-3-Hydroxyisobutyryl-CoA + H2O → 3-hydroxy-2-methylpropanoate + CoA + H+  (cytoplasm)
   Genes: g.241256.CDS.67 or g.241256.CDS.2737 or g.241256.CDS.2737 or g.241256.CDS.67

2. 3 hydroxyisobutyrate dehydrogenase, EC 1.1.1.31
   3-hydroxy-2-methylpropanoate + NAD+ → 2-methyl-3-oxopropanoate + H+ + NADH  (cytoplasm)
   Genes: g.241256.CDS.4184 or g.241256.CDS.4302 or g.241256.CDS.2033 or g.241256.CDS.379 or g.241256.CDS.4122 or g.241256.CDS.4761 or g.241256.CDS.2465 or g.241256.CDS.4435 or g.241256.CDS.2559 or g.241256.CDS.2824 or g.241256.CDS.4375 or g.241256.CDS.4184

3. methylmalonate-semialdehyde dehydrogenase, EC 1.2.1.27
   2-methyl-3-oxopropanoate + CoA + NAD+ → CO2 + NADH + Propanoyl-CoA  (cytoplasm)
   Genes: g.241256.CDS.4376

4. acyl-CoA dehydrogenase (Isobutiryl-CoA), EC 1.3.8.1
   2 isobutyryl-CoA(4-) + O2 → 2 2-Methylprop-2-enoyl-CoA + 2 H2O  (cytoplasm)
   Genes: g.241256.CDS.4121 or g.241256.CDS.1991 or g.241256.CDS.2415 or g.241256.CDS.2810 or g.241256.CDS.1625 or g.241256.CDS.1792 or g.241256.CDS.4491 or g.241256.CDS.1442 or g.241256.CDS.2795 or g.241256.CDS.2062 or g.241256.CDS.1273 or g.241256.CDS.482 or g.241256.CDS.3981 or g.241256.CDS.3224 or g.241256.CDS.2399 or g.241256.CDS.2652 or g.241256.CDS.3032 or g.241256.CDS.2797 or g.241256.CDS.1866 or g.241256.CDS.2356 or g.241256.CDS.4851 or g.241256.CDS.2897 or g.241256.CDS.2075 or g.241256.CDS.985 or g.241256.CDS.1517 or g.241256.CDS.2257 or g.241256.CDS.1885

5. 2-Methylpropanoyl-coa[c]:(acceptor) 2,3-oxidoreductase, EC 1.3.8.1, 1.3.8.7, 1.3.99.12
   FAD + isobutyryl-CoA(4-) ⇌ 2-Methylprop-2-enoyl-CoA + FADH2  (cytoplasm)
   Genes: g.241256.CDS.2615 or g.241256.CDS.2241 or g.241256.CDS.4661

6. dihydroxy-acid dehydratase (2,3-dihydroxy-3-methylbutanoate), EC 4.2.1.9
   (R)-2,3-Dihydroxy-3-methylbutanoate → 3-methyl-2-oxobutanoate + H2O  (cytoplasm)
   Genes: 1089454.3.2509.peg or 1089454.3.824.peg

7. 3-methyl-2-oxobutanoate synthase, EC 2.3.3.13, 4.1.3.12
   3-Carboxy-3-hydroxy-4-methylpentanoate + CoA + H+ ⇌ 3-methyl-2-oxobutanoate + Acetyl-CoA + H2O  (cytoplasm)
   Genes: 1089454.3.2465.peg or 1089454.3.3024.peg

8. Valine dehydrogenase (NAD+), EC 1.4.1.23
   H2O + NAD+ + L-valine ⇌ 3-methyl-2-oxobutanoate + H+ + NADH + Ammonium  (cytoplasm)
   Genes: 1089454.3.2481.peg

9. Valine Transaminase, EC 2.6.1.42, 2.6.1.6
   2-Oxoglutarate + L-valine ⇌ 3-methyl-2-oxobutanoate + L-glutamate  (cytoplasm)
   Genes: 1089454.3.4296_18.peg

10. Isoleucine Transaminase, EC 2.6.1.42
   2-Oxoglutarate + L-isoleucine ⇌ 3-methyl-2-oxopentanoate + L-glutamate  (cytoplasm)
   Genes: 1089454.3.4296_18.peg

11. 2-oxoisovalerate dehydrogenase (acylating; 3-methyl-2-oxopentanoate), EC 1.2.1.25
   3-methyl-2-oxopentanoate + CoA + NAD+ → 2-methylbutanoyl-CoA(4-) + CO2 + NADH  (cytoplasm)

12. (S)-2-methylbutanoyl-coa[c]:acceptor 2,3-oxidoreductase, EC 1.3.8.1, 1.3.8.7, 1.3.99.12
   2-methylbutanoyl-CoA(4-) + FAD ⇌ 2-methylcrotonoyl-CoA(4-) + FADH2  (cytoplasm)
   Genes: g.241256.CDS.4661 or g.241256.CDS.2241 or g.241256.CDS.2615

13. (S)-2-methylbutanoyl-CoA:oxygen 2,3-oxidoreductase, EC 1.3.8.1
   2 2-methylbutanoyl-CoA(4-) + O2 → 2 2-methylcrotonoyl-CoA(4-) + 2 H2O  (cytoplasm)
   Genes: g.241256.CDS.1907 or g.241256.CDS.3691 or g.241256.CDS.4133 or g.241256.CDS.4230 or g.241256.CDS.3257 or g.241256.CDS.4319 or g.241256.CDS.2766 or g.241256.CDS.177 or g.241256.CDS.3828 or g.241256.CDS.759 or g.241256.CDS.49 or g.241256.CDS.1340 or g.241256.CDS.2257 or g.241256.CDS.1517 or g.241256.CDS.985 or g.241256.CDS.1885 or g.241256.CDS.1866 or g.241256.CDS.2356 or g.241256.CDS.4851 or g.241256.CDS.2897 or g.241256.CDS.2075 or g.241256.CDS.2399 or g.241256.CDS.2652 or g.241256.CDS.2797 or g.241256.CDS.3032 or g.241256.CDS.3981 or g.241256.CDS.3224 or g.241256.CDS.1442 or g.241256.CDS.1273 or g.241256.CDS.2795 or g.241256.CDS.2062 or g.241256.CDS.482 or g.241256.CDS.1792 or g.241256.CDS.1625 or g.241256.CDS.4491 or g.241256.CDS.1991 or g.241256.CDS.4121 or g.241256.CDS.2415 or g.241256.CDS.2810

14. Leucine Transaminase, EC 2.6.1.42, 2.6.1.6, 2.6.1.67
   2-Oxoglutarate + L-leucine ⇌ 4-methyl-2-oxopentanoate + L-glutamate  (cytoplasm)
   Genes: 1089454.3.4296_18.peg

15. 2-oxoisovalerate dehydrogenase (acylating; 4-methyl-2-oxopentaoate), EC 1.2.1.25
   4-methyl-2-oxopentanoate + CoA + NAD+ ⇌ CO2 + Isovaleryl-CoA + NADH  (cytoplasm)

16. 3-Methylbutanoyl-CoA:(acceptor) 2,3-oxidoreductase, EC 1.3.8.4
   FAD + Isovaleryl-CoA ⇌ 3-methylbut-2-enoyl-CoA(4-) + FADH2  (cytoplasm)
   Genes: g.241256.CDS.1561 or g.241256.CDS.1895 or g.241256.CDS.4225 or g.241256.CDS.2609 or g.241256.CDS.2527 or g.241256.CDS.2353

17. Methylcrotonyl-CoA carboxylase, EC 6.4.1.4
   3-methylbut-2-enoyl-CoA(4-) + ATP + Bicarbonate ⇌ trans-3-methylglutaconyl-CoA(5-) + ADP + H+ + phosphate  (cytoplasm)
   Genes: g.241256.CDS.1883 or g.241256.CDS.2779 or (unknown gene and g.241256.CDS.1609)

18. (2R,3S)-3-methylmalate:NAD+ oxidoreductase
   D-erythro-3-Methylmalate + NAD+ → 2-Oxobutanoate + CO2 + NADH  (cytoplasm)
   Genes: 1089454.3.331.peg or 1089454.3.4474.peg

19. (S)-2-Aceto-2-hydroxybutanoate pyruvate-lyase (carboxylating), EC 2.2.1.6
   2-Oxobutanoate + Hydroxy ethyl Thiamin diphosphate ⇌ (S)-2-Aceto-2-hydroxybutanoate + Thiamine diphosphate  (cytoplasm)
   Genes: 1089454.3.2182_6.peg or 1089454.3.828_6.peg or 1089454.3.829_7.peg

20. (S)-2-Aceto-2-hydroxybutanoate isomerase, EC 1.1.1.86, 5.4.99.3
   (S)-2-Aceto-2-hydroxybutanoate ⇌ (R)-3-Hydroxy-3-methyl-2-oxopentanoate  (cytoplasm)
   Genes: g.241256.CDS.1646 or g.241256.CDS.1646

21. (R)-2,3-Dihydroxy-3-methylpentanoate:NADP+ oxidoreductase, EC 1.1.1.86
   (R)-2,3-Dihydroxy-3-methylpentanoate + NADP+ ⇌ (R)-3-Hydroxy-3-methyl-2-oxopentanoate + H+ + NADPH  (cytoplasm)
   Genes: g.241256.CDS.1646 or g.241256.CDS.1646

22. ketol-acid reductoisomerase (2-Acetolactate), EC 1.1.1.86
   (S)-2-Aceto-2-hydroxybutanoate + H+ + NADPH ⇌ (R)-2,3-Dihydroxy-3-methylpentanoate + NADP+  (cytoplasm)
   Genes: 1089454.3.830.peg

23. Dihydroxy-acid dehydratase (2,3-dihydroxy-3-methylpentanoate), EC 4.2.1.9
   (R)-2,3-Dihydroxy-3-methylpentanoate → 3-methyl-2-oxopentanoate + H2O  (cytoplasm)
   Genes: 1089454.3.2509.peg or 1089454.3.824.peg

24. pyruvatethiamin diphosphate acetaldehydetransferase, EC 2.2.1.6
   H+ + Pyruvate + Thiamine diphosphate → CO2 + Hydroxy ethyl Thiamin diphosphate  (cytoplasm)
   Genes: ((g.241256.CDS.1884 or g.241256.CDS.896 or g.241256.CDS.4862 or g.241256.CDS.4315) and g.241256.CDS.1522) or g.241256.CDS.1395 or g.241256.CDS.2993 or (g.241256.CDS.2646 and g.241256.CDS.1958)

25. 2-Acetolactate pyruvate-lyase (carboxylating), EC 2.2.1.6
   (S)-2-Acetolactate + Thiamine diphosphate ⇌ Hydroxy ethyl Thiamin diphosphate + Pyruvate  (cytoplasm)
   Genes: 1089454.3.2182_6.peg or 1089454.3.828_6.peg or 1089454.3.829_7.peg

26. Lipoamide synthase, EC 1.2.4.1
   S-Acetyldihydrolipoamide + Thiamine diphosphate → Hydroxy ethyl Thiamin diphosphate + lipoamide  (cytoplasm)
   Genes: g.241256.CDS.1395 or g.241256.CDS.2993 or (g.241256.CDS.1958 and g.241256.CDS.2646)

27. 3-isopropylmalate dehydrogenase (EC 1.1.1.85)
   3-Carboxy-2-hydroxy-4-methylpentanoate + NAD+ ⇌ 3-Carboxy-4-methyl-2-oxopentanoate + H+ + NADH  (cytoplasm)
   Genes: 1089454.3.331.peg or 1089454.3.4474.peg

28. 2-Oxo-4-methyl-3-carboxypentanoate decarboxylation, EC 1.1.1.85
   3-Carboxy-4-methyl-2-oxopentanoate + H+ → 4-methyl-2-oxopentanoate + CO2  (cytoplasm)

29. 3-isopropylmalate dehydratase, EC 4.2.1.33
   3-Carboxy-2-hydroxy-4-methylpentanoate ⇌ 2-Isopropylmaleate + H2O  (cytoplasm)
   Genes: 1089454.3.344_15.peg or 1089454.3.345_16.peg or 1089454.3.4_15.peg or 1089454.3.4466_16.peg or 1089454.3.4467_15.peg

30. 2-isopropylmalate hydratase, EC 4.2.1.33
   2-Isopropylmaleate + H2O ⇌ 3-Carboxy-3-hydroxy-4-methylpentanoate  (cytoplasm)
   Genes: 1089454.3.344_15.peg or 1089454.3.345_16.peg or 1089454.3.4_15.peg or 1089454.3.4466_16.peg or 1089454.3.4467_15.peg

31. ketol-acid reductoisomerase (2,3-dihydroxy-3-methylbutanoate), EC 1.1.1.86
   (R)-2,3-Dihydroxy-3-methylbutanoate + NADP+ ⇌ (S)-2-Acetolactate + H+ + NADPH  (cytoplasm)
   Genes: 1089454.3.830.peg

32. (S)-2-Acetolactate isomerase, EC 5.4.99.3, 1.1.1.86
   (S)-2-Acetolactate ⇌ 2-Oxo-3-hydroxyisovalerate  (cytoplasm)
   Genes: 1089454.3.830.peg

33. ketol-acid reductoisomerase (2,3-dihydroxy-3-methylbutanoate), EC 1.1.1.86
   (R)-2,3-Dihydroxy-3-methylbutanoate + NADP+ ⇌ 2-Oxo-3-hydroxyisovalerate + H+ + NADPH  (cytoplasm)
   Genes: 1089454.3.830.peg

34. L-leucine:NAD+ oxidoreductase(deaminating) irreversible
   H2O + L-leucine + NAD+ → 4-methyl-2-oxopentanoate + H+ + NADH + Ammonium  (cytoplasm)
   Genes: 1089454.3.2481.peg

35. ile-L[c]:nad[c]+ oxidoreductase(deaminating) irreversible
   H2O + L-isoleucine + NAD+ → 3-methyl-2-oxopentanoate + H+ + NADH + Ammonium  (cytoplasm)
   Genes: 1089454.3.2481.peg

36. 2-Methylacetyl-CoA thiolase, EC 2.3.1.16
   2-methylacetoacetyl-CoA(4-) + CoA → Acetyl-CoA + Propanoyl-CoA  (cytoplasm)
   Genes: g.241256.CDS.4360 or g.241256.CDS.3043 or g.241256.CDS.1918 or g.241256.CDS.807 or g.241256.CDS.492 or g.241256.CDS.4647 or g.241256.CDS.2316 or g.241256.CDS.3354 or g.241256.CDS.2274 or g.241256.CDS.4226 or g.241256.CDS.3931 or g.241256.CDS.4358 or g.241256.CDS.1952 or g.241256.CDS.945 or g.241256.CDS.3690 or g.241256.CDS.3777 or g.241256.CDS.2627

37. methylmalonate-semialdehyde dehydrogenase (malonic semialdehyde), EC 1.2.1.27
   CoA + 3-oxopropanoate + NAD+ → Acetyl-CoA + CO2 + NADH  (cytoplasm)
   Genes: g.241256.CDS.4376

38. 3-oxoacid CoA-transferase (Succinyl-CoA: acetoacetate), EC 2.8.3.5
   Acetoacetate + Succinyl-CoA → Acetoacetyl-CoA + Succinate  (cytoplasm)
   Genes: g.241256.CDS.2622 or g.241256.CDS.3332 or g.241256.CDS.2981 or g.241256.CDS.2496

Subsystem: Valine, leucine, and isoleucine metabolism